One subsystem of 754.3 (emmamglass/Bacterial_Pathogens_GENRE_Database), a genome-scale metabolic model of Pasteurella dagmatis: 20 reactions and 17 genes.
The model file names no subsystems; reactions are grouped by the subsystem or pathway that their identifiers have in BiGG, VMH, KEGG or MetaCyc, so a group may be only a fragment of its pathway.
The model names genes by KEGG entries, such as mtuh:I917_06110. These are probably homologs, not this organism's own genes.

- H2O + GTP → 8-amino-2,12,12-trihydroxy-4,4a,5a,6,9,10,11,11a,12,12a-decahydro-[1,3,2]dioxaphosphinino[4',5':5,6]pyrano[3,2-g]pteridine 2-oxide + PPi + H+ in the cytosol. Molybdenum Cofactor Biosynthesis Protein 1 (EC 4.1.99.18), encoded by mtuh:I917_06110 or pmu:PM0625.
- L-Glutamine + Chorismate ⇌ L-Glutamate + ADC in the cytosol. Aminodeoxychorismate Synthase (EC 2.6.1.85), encoded by pdag:4362423_01771 or rha:RHA1_ro06665 or pdag:4362423_01770.
- ATP + L-Glutamate + Tetrahydrofolate ⇌ THF-L-glutamate + ADP + Phosphate + H+ in the cytosol. Folylpolyglutamate synthase (EC 6.3.2.17), encoded by pdag:4362423_00772.
- ATP + L-Glutamate ⇌ ADP + Phosphate + THF-L-glutamate in the cytosol. Tetrahydrofolyl-[Glu](n):L-glutamate gamma-ligase (ADP-forming) (EC 6.3.2.17), encoded by pdag:4362423_00772.
- ATP + L-Glutamate + Dihydropteroate → ADP + Phosphate + H+ + Dihydrofolate in the cytosol. 7,8-dihydrofolate synthetase (EC 6.3.2.12, 6.3.2.17), encoded by pdag:4362423_00772.
- ADC → Pyruvate + H+ + ABEE in the cytosol. Aminodeoxychorismate Lyase (EC 4.1.3.38), encoded by pdag:4362423_01769.
- ABEE + 2-Amino-4-hydroxy-6-hydroxymethyl-7-8-dihydropteridinediphosphate → Dihydropteroate + PPi in the cytosol. (2-amino-4-hydroxy-7,8-dihydropteridin-6-yl)methyl-diphosphate:4-aminobenzoate 2-amino-4-hydroxydihydropteridine-6-methenyltransferase (EC 2.5.1.15), encoded by pdag:4362423_00666.
- 6-hydroxymethyl dihydropterin + ABEE ⇌ H2O + Dihydropteroate in the cytosol. 2-Amino-4-hydroxy-6-hydroxymethyl-7,8-dihydropteridine:4- (EC 2.5.1.15), encoded by pdag:4362423_00666.
- Base Q + 2 NADP ⇌ 7-Cyano-7-deazaguanine + 2 NADPH + 3 H+ in the cytosol. 7-Aminomethyl-7-Carbaguanine:Nadp+ Oxidoreductase (EC 1.7.1.13), encoded by pdag:4362423_00877.
- 2-amino-4-oxo-4,7-dihydro-3H-pyrrolo[2,3-d]pyrimidine-5-carboxylate + ATP + NH3 → H2O + ADP + Phosphate + H+ + 7-Cyano-7-deazaguanine in the cytosol. 7-carboxy-7-carbaguanine:ammonia ligase (ADP-forming) (EC 6.3.4.20), encoded by pdag:4362423_01164.
- H2O + GTP → Formamidopyrimidine nucleoside triphosphate + H+ in the cytosol. Gtp 8,9-Hydrolase (EC 3.5.4.16), encoded by pdag:4362423_00707 or fva:FV113G1_34140.
- H2O + Formamidopyrimidine nucleoside triphosphate ⇌ 2,5-Diaminopyrimidine nucleoside triphosphate + Formate + H+ in the cytosol. Formamidopyrimidine Nucleoside Triphosphate Amidohydrolase (EC 3.5.4.16), encoded by pdag:4362423_00707 or fva:FV113G1_34140.
- 2,5-Diaminopyrimidine nucleoside triphosphate ⇌ 2,5-Diamino-6-(5'-triphosphoryl-3',4'-trihydroxy-2'-oxopentyl)- amino-4-oxopyrimidine in the cytosol. 2,5-Diaminopyrimidine Nucleoside Triphosphate Mutase (EC 3.5.4.16), encoded by pdag:4362423_00707 or fva:FV113G1_34140.
- 2,5-Diamino-6-(5'-triphosphoryl-3',4'-trihydroxy-2'-oxopentyl)- amino-4-oxopyrimidine → H2O + 7,8-Dihydroneopterin 3'-triphosphate in the cytosol. 2-Amino-4-Hydroxy-6-(Erythro-1,2,3-Trihydroxypropyl) Dihydropteridine Triphosphate Hydrolase (EC 3.5.4.16), encoded by pdag:4362423_00707 or fva:FV113G1_34140.
- 7,8-Dihydroneopterin 3'-triphosphate + H2O → PPi + Dihydroneopterin phosphate + H+ in the cytosol. Dihydroneopterin triphosphate pyrophosphatase (EC 3.6.1.-, 3.6.1.67), encoded by pdag:4362423_00133.
- 3 H2O + 7,8-Dihydroneopterin 3'-triphosphate → Dihydroneopterin + 3 Phosphate + 2 H+ in the cytosol. 2-Amino-4-Hydroxy-6-(Erythro-1,2,3-Trihydroxypropyl) Dihydropteridine Triphosphate Phosphohydrolase (Alkaline Optimum) (EC 3.1.3.1), encoded by llm:llmg_1854.
- Dihydroneopterin ⇌ Glycolaldehyde + 6-hydroxymethyl dihydropterin in the cytosol. Dihydroneopterin Aldolase (EC 4.1.2.25), encoded by pdag:4362423_02056.
- ATP + 6-hydroxymethyl dihydropterin ⇌ AMP + 2 H+ + 2-Amino-4-hydroxy-6-hydroxymethyl-7-8-dihydropteridinediphosphate in the cytosol. 2-amino-4-hydroxy-6-hydroxymethyldihydropteridine diphosphokinase (EC 2.7.6.3), encoded by pdag:4362423_01059.
- 7,8-Dihydroneopterin 3'-triphosphate ⇌ 6-Pyruvoyltetrahydropterin + Triphosphate in the cytosol. 2-Amino-4-Hydroxy-6-(Erythro-1,2,3-Trihydroxypropyl) Dihydropteridine Triphosphate Lyase (EC 4.2.3.12), encoded by pdag:4362423_01165.
- H2O + 7,8-Dihydroneopterin 3'-triphosphate ⇌ 2-amino-4-oxo-3,4,5,6,7,8-hexahydropteridine-6-carboxylate + H+ + Acetaldehyde + Triphosphate in the cytosol. 7,8-Dihydroneopterin 3'-Triphosphate Acetaldehyde-Lyase (6-Carboxy-5,6,7,8-Tetrahydropterin And Triphosphate-Forming) (EC 4.1.2.50), encoded by pdag:4362423_01165.

Genes: pdag:4362423_00133, llm:llmg_1854, pdag:4362423_00666, mtuh:I917_06110, pmu:PM0625, pdag:4362423_01769, pdag:4362423_00772, pdag:4362423_01771, rha:RHA1_ro06665, pdag:4362423_01770, pdag:4362423_00877, pdag:4362423_01164, pdag:4362423_01059, pdag:4362423_02056, pdag:4362423_00707, fva:FV113G1_34140, pdag:4362423_01165

Subsystem: Folate biosynthesis